Proline biosynthesis in Chryseobacterium indologenes AA5

Genome GCF_002025665.1 (Bacteroidota); 1 of 4 orthologous groups present.

- ProC, Pyrroline-5-carboxylate reductase (COG0345; EC 1.5.1.2): BUE84_RS19110 (WP_079243072.1, 267 aa)
  (1) L-proline + NAD(+) = (S)-1-pyrroline-5-carboxylate + NADH + 2 H(+). (2) L-proline + NADP(+) = (S)-1-pyrroline-5-carboxylate + NADPH + 2 H(+)
Not found in this genome: ProB (COG0263), ProA (COG0014), OCDMu (COG2423)
